Pathway: Fructose and mannose metabolism - Piscinibacter gummiphilus
KEGG pathway rgu00051
Organism: Piscinibacter gummiphilus (Prokaryotes > Bacteria > Betaproteobacteria > Piscinibacter)
Genes are placed on KEGG's reference pathway by orthology. The organism may not use every step.
Class: Metabolism > Carbohydrate metabolism

GDP-Man biosynthesis, Fru-6P => GDP-Man (module M01000, complete in this genome):
Step 1: D-Fructose 6-phosphate <=> D-Mannose 6-phosphate. D-Mannose 6-phosphate <=> D-Fructose 6-phosphate (R00772, EC 5.3.1.8). Catalysed by mannose-1-phosphate guanylyltransferase / mannose-6-phosphate isomerase: cpsB (A4W93_06260), cpsB (A4W93_23460).
Step 2: D-Mannose 6-phosphate <=> D-Mannose 1-phosphate (R01818, EC 5.4.2.8). Catalysed by phosphomannomutase: A4W93_11880.
Step 3: D-Mannose 1-phosphate => GDP-mannose. GTP + D-Mannose 1-phosphate <=> Diphosphate + GDP-mannose (R00885, EC 2.7.7.13). Catalysed by mannose-1-phosphate guanylyltransferase: A4W93_06265; mannose-1-phosphate guanylyltransferase / mannose-6-phosphate isomerase: cpsB.

GDP-L-Fuc biosynthesis, GDP-Man => GDP-L-Fuc (module M01016, complete in this genome):
Step 1: GDP-mannose => GDP-4-dehydro-6-deoxy-D-mannose. GDP-mannose <=> GDP-4-dehydro-6-deoxy-D-mannose + H2O (R00888, EC 4.2.1.47). Catalysed by GDPmannose 4,6-dehydratase: A4W93_23470, A4W93_23480.
Step 2: GDP-4-dehydro-6-deoxy-D-mannose => GDP-L-fucose. GDP-L-fucose + NADP+ <=> GDP-4-dehydro-6-deoxy-D-mannose + NADPH + H+ (R05692, EC 1.1.1.271). Catalysed by GDP-L-fucose synthase: A4W93_23465.

Further reactions:
- D-Fructose => D-Fructose 6-phosphate. ATP + D-Fructose <=> ADP + D-Fructose 6-phosphate (R00760, EC 2.7.1.4). Catalysed by fructokinase: A4W93_14695.
- D-Fructose 1,6-bisphosphate => D-Fructose 6-phosphate. D-Fructose 1,6-bisphosphate + H2O <=> D-Fructose 6-phosphate + Orthophosphate (R00762, EC 3.1.3.11). Catalysed by fructose-1,6-bisphosphatase I: A4W93_19630.
- D-Fructose 1,6-bisphosphate <=> D-Glyceraldehyde 3-phosphate. D-Fructose 1,6-bisphosphate <=> Glycerone phosphate + D-Glyceraldehyde 3-phosphate (R01068, EC 4.1.2.13). Catalysed by fructose-bisphosphate aldolase, class II: A4W93_02855.
- D-Glyceraldehyde 3-phosphate <=> Glycerone phosphate (R01015, EC 5.3.1.1). Catalysed by triosephosphate isomerase (TIM): A4W93_09435.
- D-Fructose 1-phosphate <=> Glycerone phosphate + D-Glyceraldehyde (R02568, EC 4.1.2.13). Catalysed by fructose-bisphosphate aldolase, class II: A4W93_02855.
- D-Fructose 1-phosphate => D-Fructose 1,6-bisphosphate. ATP + D-Fructose 1-phosphate <=> ADP + D-Fructose 1,6-bisphosphate (R13203, EC 2.7.1.56). Catalysed by 1-phosphofructokinase: A4W93_00575.
- D-Mannose => D-Mannose 6-phosphate. Protein N(pi)-phospho-L-histidine + D-Mannose <=> Protein histidine + D-Mannose 6-phosphate (R02630, EC 2.7.1.191). Catalysed by mannose PTS system EIIA component: A4W93_26025.
- L-Rhamnose <=> L-Rhamnulose (R02437, EC 5.3.1.14). Catalysed by L-rhamnose isomerase / sugar isomerase: A4W93_00190, A4W93_06470.
- 2-Dehydro-3-deoxy-L-rhamnonate => 2,4-Diketo-3-deoxy-L-fuconate. 2-Dehydro-3-deoxy-L-rhamnonate + NAD+ <=> 2,4-Diketo-3-deoxy-L-fuconate + NADH + H+ (R11339, EC 1.1.1.401). Catalysed by 2-dehydro-3-deoxy-L-rhamnonate dehydrogenase (NAD+): A4W93_06530.
- alpha-D-Glucose <=> D-Fructose (R00878, EC 5.3.1.5). Catalysed by xylose isomerase: A4W93_22120.
- L-Fuculose 1-phosphate => (S)-Lactaldehyde + Glycerone phosphate. L-Fuculose 1-phosphate <=> Glycerone phosphate + (S)-Lactaldehyde (R02262, EC 4.1.2.17). Catalysed by L-fuculose-phosphate aldolase: A4W93_21235.
- Mannitol <=> D-Fructose. Mannitol + NAD+ <=> D-Fructose + NADH + H+ (R00868, EC 1.1.1.11). Catalysed by D-arabinitol 4-dehydrogenase: A4W93_18800.
- D-Mannitol 1-phosphate <=> Mannitol. D-Mannitol 1-phosphate + H2O <=> Mannitol + Orthophosphate (R02167, EC 3.1.3.22). Catalysed by mannitol-1-/sugar-/sorbitol-6-phosphatase: A4W93_01620.

Modules complete in this genome:
- GDP-L-Fuc biosynthesis, GDP-Man => GDP-L-Fuc (M01016)
- GDP-Man biosynthesis, Fru-6P => GDP-Man (M01000)
